A KEGG organism pathway
Organism: Danio aesculapii (panther danio) (Eukaryotes > Animals > Fishes > Cypriniformes)
Derived from the reference map by orthology, which does not show that the pathway is active here.
Only part of this genome's gene assignments is listed here.

## Reactions
* Phenylpyruvate <=> L-Phenylalanine. L-Phenylalanine + 2-Oxoglutarate <=> Phenylpyruvate + L-Glutamate (R00694, EC 2.6.1.1, 2.6.1.5). Catalysed by tyrosine aminotransferase: tat (130245890); aspartate aminotransferase, mitochondrial: got2b (130232292), 130245380, got2a (130245652).
* 3-(4-Hydroxyphenyl)pyruvate <=> L-Tyrosine. L-Tyrosine + 2-Oxoglutarate <=> 3-(4-Hydroxyphenyl)pyruvate + L-Glutamate (R00734, EC 2.6.1.1, 2.6.1.5). Catalysed by tyrosine aminotransferase: tat; aspartate aminotransferase, mitochondrial: got2b, 130245380, got2a.
* L-Phenylalanine => Phenylpyruvate. L-Phenylalanine + H2O + Oxygen <=> Phenylpyruvate + Ammonia + Hydrogen peroxide (R00689, EC 1.4.3.2). Catalysed by L-amino-acid oxidase: il4i1 (130241790).
* L-Tyrosine => 3-(4-Hydroxyphenyl)pyruvate. L-Tyrosine + H2O + Oxygen <=> 3-(4-Hydroxyphenyl)pyruvate + Ammonia + Hydrogen peroxide (R00729, EC 1.4.3.2). Catalysed by L-amino-acid oxidase: il4i1.

The pathway described above: Phenylalanine, tyrosine and tryptophan biosynthesis - Danio aesculapii (panther danio)
KEGG pathway daes00400
Class: Metabolism > Amino acid metabolism
